L-methionine biosynthesis via salvage pathway in Acanthocheilonema viteae

Class: Amino-acid biosynthesis. Proteins placed by automatic annotation (unreviewed entries).

Sub-pathway: S-methyl-5-thio-alpha-D-ribose 1-phosphate from S-methyl-5'-thioadenosine (phosphorylase route)
Step 1 of 1: S-methyl-5'-thioadenosine phosphorylase (EC 2.4.2.28). Genes: NAV_LOCUS2048 (A0A498S8W3)
  S-methyl-5'-thioadenosine + phosphate = 5-(methylsulfanyl)-alpha-D-ribose 1-phosphate + adenine [RHEA:11852]
